Streptomycin biosynthesis in unclassified Eggerthella (metagenomic species pangenome msp_0940)
Subsystem of Gut microbiome atlas model msp_0940, a genome-scale metabolic model of unclassified Eggerthella (metagenomic species pangenome msp_0940). It holds 4 reactions.
The model file names no subsystems; reactions are grouped by the subsystem or pathway that their identifiers have in BiGG, VMH, KEGG or MetaCyc, so a group may be only a fragment of its pathway.

reaction | equation | compartment | EC | gene rule | PMID
myo-Inositol:NAD+ 2-oxidoreductase | NADH + H+ + 2-Inosose => NAD + L-Inositol | cytosol | 1.1.1.18 | - | -
1D-myo-Inositol 3-phosphate phosphahydrolase | H2O + Inositol 3-phosphate => Phosphate + H+ + L-Inositol | cytosol | 3.1.3.25 | - | -
dTDP-4-dehydro-6-deoxy-D-glucose 3,5-epimerase | dTDP-4-oxo-6-deoxy-D-glucose <=> dTDP-4-oxo-L-rhamnose | cytosol | 5.1.3.13 | - | -
dTDP-6-deoxy-L-mannose:NADP+ 4-oxidoreductase | NADPH + H+ + dTDP-4-oxo-L-rhamnose => NADP + dTDP-rhamnose | cytosol | 1.1.1.133 | - | -